Organism: Fragaria vesca
Source: MapMan bin assignment (PLAZA 5.0)

Genes assigned to this bin (3):
- FvH4_7g15081
- FvH4_7g15083
- FvH4_7g15084

MapMan bin: Protein homeostasis > proteolysis > metallopeptidase activities > M48 families > zinc metalloprotease (STE24)
Identifier: 19.4.5.5.2
Parent bin: Protein homeostasis > proteolysis > metallopeptidase activities > M48 families
